S-adenosyl-L-methionine biosynthesis in Halobiforma nitratireducens JCM 10879

Class: Amino-acid biosynthesis. Proteins placed by automatic annotation (unreviewed entries).

Sub-pathway: S-adenosyl-L-methionine from L-methionine
Step 1 of 1: methionine adenosyltransferase (EC 2.5.1.6). Genes: mat (C446_09563, M0M2C4)
  L-methionine + ATP + H2O = S-adenosyl-L-methionine + phosphate + diphosphate [RHEA:21080]
